Complex: Predicted complex EXT1-EXTL3
Organism: Homo sapiens
Complex Portal accession: CPX-24485

Components:
1. EXTL3 (Exostosin-like 3, UniProt O43909)
2. EXT1 (Exostosin-1, UniProt Q16394)

hu.MAP: huMAP3_00302.1
Evidence: machine learning method evidence used in automatic assertion (ECO:0008004)